# Selenocompound metabolism - Mesotoga infera
KEGG pathway minf00450
Organism: Mesotoga infera (Prokaryotes > Bacteria > Thermotogota > Mesotoga)
The steps and any description are KEGG's general ones. This genome's genes are matched to them by orthology.
Class: Metabolism > Metabolism of other amino acids

[Reactions]
L-Selenocysteine => L-Alanine + Hydrogen selenide. L-Selenocysteine + Reduced acceptor <=> Hydrogen selenide + L-Alanine + Acceptor (R03599, EC 4.4.1.16). Catalysed by cysteine desulfurase / selenocysteine lyase: MESINF_1793.
L-Selenocystathionine => Selenohomocysteine. L-Selenocystathionine + H2O <=> Selenohomocysteine + Ammonia + Pyruvate (R04941, EC 4.4.1.13). Catalysed by cysteine-S-conjugate beta-lyase: patB (MESINF_0947), MESINF_2496.
L-Selenomethionine => Methaneselenol. L-Selenomethionine + H2O <=> Methaneselenol + Ammonia + 2-Oxobutanoate (R04770, EC 4.4.1.11). Catalysed by methionine-gamma-lyase: mdeA (MESINF_2230).
L-Selenomethionine => Selenomethionyl-tRNA(Met). ATP + L-Selenomethionine + tRNA(Met) <=> AMP + Diphosphate + Selenomethionyl-tRNA(Met) (R04773, EC 6.1.1.10). Catalysed by methionyl-tRNA synthetase: metG (MESINF_2097).
Selenite => Hydrogen selenide. Hydrogen selenide + 3 NADP+ + 3 H2O <=> Selenite + 3 NADPH + 5 H+ (R03596, EC 1.8.1.9). Catalysed by thioredoxin reductase (NADPH): MESINF_1446, trxB (MESINF_2781).
Methylselenic acid => Methaneselenol. 2 NADPH + 2 H+ + Methylselenic acid <=> 2 NADP+ + 2 H2O + Methaneselenol (R09372, EC 1.8.1.9). Catalysed by thioredoxin reductase (NADPH): MESINF_1446, trxB.
